L-leucine biosynthesis in Liquorilactobacillus nagelii

Class: Amino-acid biosynthesis. Proteins placed by automatic annotation (unreviewed entries).

Sub-pathway: L-leucine from 3-methyl-2-oxobutanoate
Step 2 of 4: 3-isopropylmalate dehydratase (EC 4.2.1.33). Genes: leuC (BSQ50_00185, A0A3Q8CVL6), leuD (BSQ50_00180, A0A3Q8CYM3)
  (2R,3S)-3-isopropylmalate = (2S)-2-isopropylmalate [RHEA:32287]
Step 4 of 4: branched-chain-amino-acid transaminase (EC 2.6.1.42). Genes: BSQ50_08635 (A0A3S6QWQ4)
  L-leucine + 2-oxoglutarate = 4-methyl-2-oxopentanoate + L-glutamate [RHEA:18321]
  L-valine + 2-oxoglutarate = 3-methyl-2-oxobutanoate + L-glutamate [RHEA:24813]
  L-isoleucine + 2-oxoglutarate = (S)-3-methyl-2-oxopentanoate + L-glutamate [RHEA:24801]
